Fatty acid biosynthesis in Alkanindiges illinoisensis

Class: Lipid metabolism. Proteins placed by automatic annotation (unreviewed entries).

Member: enoyl-[acyl-carrier-protein] reductase (NADH) (EC 1.3.1.9). Genes: E2B99_13260 (A0A4Y7X9J1)
  a 2,3-saturated acyl-[ACP] + NAD(+) = a (2E)-enoyl-[ACP] + NADH + H(+) [RHEA:10240]
Member: 3-oxoacyl-[acyl-carrier-protein] reductase (EC 1.1.1.100). Genes: fabG (E2B99_04790, A0A4Y7XFC8)
  a (3R)-hydroxyacyl-[ACP] + NADP(+) = a 3-oxoacyl-[ACP] + NADPH + H(+) [RHEA:17397]
Member: beta-ketoacyl-[acyl-carrier-protein] synthase I (EC 2.3.1.41). Genes: E2B99_04870 (A0A4Y7XEQ1)
  a fatty acyl-[ACP] + malonyl-[ACP] + H(+) = a 3-oxoacyl-[ACP] + holo-[ACP] + CO2 [RHEA:22836]
  (3Z)-decenoyl-[ACP] + malonyl-[ACP] + H(+) = 3-oxo-(5Z)-dodecenoyl-[ACP] + holo-[ACP] + CO2 [RHEA:54940]
Other members. Genes: acpP (E2B99_04795, A0A4Y7XDU6), E2B99_01450 (A0A4Y7XFE1)
